# GSMUA_Achr11G20830_001 targets

Organism: Musa acuminata
Source: PlantRegMap
Method: promoter scan with the factor's binding motif, no further support

Genes with the motif in their promoter (319):
GSMUA_Achr10G00280_001, GSMUA_Achr10G00820_001, GSMUA_Achr10G01140_001, GSMUA_Achr10G01330_001, GSMUA_Achr10G02150_001, GSMUA_Achr10G02210_001, GSMUA_Achr10G02890_001, GSMUA_Achr10G03460_001, GSMUA_Achr10G04770_001, GSMUA_Achr10G05300_001, GSMUA_Achr10G06360_001, GSMUA_Achr10G07240_001, GSMUA_Achr10G08240_001, GSMUA_Achr10G08830_001, GSMUA_Achr10G10860_001, GSMUA_Achr10G11580_001, GSMUA_Achr10G11700_001, GSMUA_Achr10G13610_001, GSMUA_Achr10G13620_001, GSMUA_Achr10G16630_001, GSMUA_Achr10G18690_001, GSMUA_Achr10G20800_001, GSMUA_Achr10G20900_001, GSMUA_Achr10G22300_001, GSMUA_Achr10G24720_001,
GSMUA_Achr10G26000_001, GSMUA_Achr10G26080_001, GSMUA_Achr10G27950_001, GSMUA_Achr11G02250_001, GSMUA_Achr11G02330_001, GSMUA_Achr11G02770_001, GSMUA_Achr11G03950_001, GSMUA_Achr11G04320_001, GSMUA_Achr11G07600_001, GSMUA_Achr11G08130_001, GSMUA_Achr11G08350_001, GSMUA_Achr11G08560_001, GSMUA_Achr11G11180_001, GSMUA_Achr11G12930_001, GSMUA_Achr11G13650_001, GSMUA_Achr11G14440_001, GSMUA_Achr11G14750_001, GSMUA_Achr11G14922_001, GSMUA_Achr11G14923_001, GSMUA_Achr11G15050_001, GSMUA_Achr11G19580_001, GSMUA_Achr11G19650_001, GSMUA_Achr11G23310_001, GSMUA_Achr11G25260_001, GSMUA_Achr11G26630_001,
GSMUA_Achr1G00070_001, GSMUA_Achr1G00810_001, GSMUA_Achr1G02790_001, GSMUA_Achr1G03090_001, GSMUA_Achr1G04640_001, GSMUA_Achr1G04820_001, GSMUA_Achr1G05040_001, GSMUA_Achr1G05900_001, GSMUA_Achr1G09670_001, GSMUA_Achr1G11430_001, GSMUA_Achr1G12050_001, GSMUA_Achr1G13020_001, GSMUA_Achr1G15340_001, GSMUA_Achr1G17500_001, GSMUA_Achr1G18590_001, GSMUA_Achr1G18820_001, GSMUA_Achr1G19360_001, GSMUA_Achr1G20020_001, GSMUA_Achr1G20030_001, GSMUA_Achr1G23860_001, GSMUA_Achr1G25130_001, GSMUA_Achr1G26280_001, GSMUA_Achr2G00010_001, GSMUA_Achr2G00800_001, GSMUA_Achr2G01000_001,
GSMUA_Achr2G01020_001, GSMUA_Achr2G01450_001, GSMUA_Achr2G02300_001, GSMUA_Achr2G02750_001, GSMUA_Achr2G04360_001, GSMUA_Achr2G04880_001, GSMUA_Achr2G05800_001, GSMUA_Achr2G06110_001, GSMUA_Achr2G06260_001, GSMUA_Achr2G06470_001, GSMUA_Achr2G06480_001, GSMUA_Achr2G07040_001, GSMUA_Achr2G09950_001, GSMUA_Achr2G11200_001, GSMUA_Achr2G11770_001, GSMUA_Achr2G12220_001, GSMUA_Achr2G13820_001, GSMUA_Achr2G13860_001, GSMUA_Achr2G13870_001, GSMUA_Achr2G14620_001, GSMUA_Achr2G14940_001, GSMUA_Achr2G17900_001, GSMUA_Achr2G18050_001, GSMUA_Achr2G19410_001, GSMUA_Achr2G19900_001,
GSMUA_Achr3G00250_001, GSMUA_Achr3G02640_001, GSMUA_Achr3G03660_001, GSMUA_Achr3G04240_001, GSMUA_Achr3G06060_001, GSMUA_Achr3G06070_001, GSMUA_Achr3G07610_001, GSMUA_Achr3G09190_001, GSMUA_Achr3G09530_001, GSMUA_Achr3G09760_001, GSMUA_Achr3G09810_001, GSMUA_Achr3G11730_001, GSMUA_Achr3G11740_001, GSMUA_Achr3G12340_001, GSMUA_Achr3G12400_001, GSMUA_Achr3G13450_001, GSMUA_Achr3G17320_001, GSMUA_Achr3G22770_001, GSMUA_Achr3G22860_001, GSMUA_Achr3G22970_001, GSMUA_Achr3G23020_001, GSMUA_Achr3G23270_001, GSMUA_Achr3G24660_001, GSMUA_Achr3G27000_001, GSMUA_Achr3G27210_001,
GSMUA_Achr3G31660_001, GSMUA_Achr3G32400_001, GSMUA_Achr4G02060_001, GSMUA_Achr4G02860_001, GSMUA_Achr4G03740_001, GSMUA_Achr4G04840_001, GSMUA_Achr4G05380_001, GSMUA_Achr4G07650_001, GSMUA_Achr4G09390_001, GSMUA_Achr4G10370_001, GSMUA_Achr4G10540_001, GSMUA_Achr4G10560_001, GSMUA_Achr4G11670_001, GSMUA_Achr4G13520_001, GSMUA_Achr4G15310_001, GSMUA_Achr4G16950_001, GSMUA_Achr4G18330_001, GSMUA_Achr4G19340_001, GSMUA_Achr4G19920_001, GSMUA_Achr4G20370_001, GSMUA_Achr4G22350_001, GSMUA_Achr4G22630_001, GSMUA_Achr4G24320_001, GSMUA_Achr4G24870_001, GSMUA_Achr4G24940_001,
GSMUA_Achr4G24980_001, GSMUA_Achr4G27440_001, GSMUA_Achr4G27570_001, GSMUA_Achr4G28790_001, GSMUA_Achr4G28960_001, GSMUA_Achr4G29160_001, GSMUA_Achr4G29870_001, GSMUA_Achr4G30400_001, GSMUA_Achr4G32520_001, GSMUA_Achr4G33430_001, GSMUA_Achr5G02110_001, GSMUA_Achr5G03010_001, GSMUA_Achr5G04360_001, GSMUA_Achr5G05130_001, GSMUA_Achr5G05660_001, GSMUA_Achr5G07350_001, GSMUA_Achr5G07830_001, GSMUA_Achr5G08910_001, GSMUA_Achr5G11150_001, GSMUA_Achr5G12710_001, GSMUA_Achr5G15220_001, GSMUA_Achr5G16592_001, GSMUA_Achr5G16593_001, GSMUA_Achr5G16594_001, GSMUA_Achr5G17200_001,
GSMUA_Achr5G18070_001, GSMUA_Achr5G18560_001, GSMUA_Achr5G20070_001, GSMUA_Achr5G21600_001, GSMUA_Achr5G21630_001, GSMUA_Achr5G22760_001, GSMUA_Achr5G25230_001, GSMUA_Achr5G27200_001, GSMUA_Achr5G29110_001, GSMUA_Achr6G01660_001, GSMUA_Achr6G02020_001, GSMUA_Achr6G05360_001, GSMUA_Achr6G10300_001, GSMUA_Achr6G11000_001, GSMUA_Achr6G12910_001, GSMUA_Achr6G14520_001, GSMUA_Achr6G16370_001, GSMUA_Achr6G17130_001, GSMUA_Achr6G26470_001, GSMUA_Achr6G26990_001, GSMUA_Achr6G28610_001, GSMUA_Achr6G29952_001, GSMUA_Achr6G31570_001, GSMUA_Achr6G32090_001, GSMUA_Achr6G32890_001,
GSMUA_Achr6G34300_001, GSMUA_Achr6G34350_001, GSMUA_Achr6G34450_001, GSMUA_Achr6G34510_001, GSMUA_Achr6G34900_001, GSMUA_Achr6G35190_001, GSMUA_Achr6G35270_001, GSMUA_Achr6G36390_001, GSMUA_Achr6G36750_001, GSMUA_Achr7G01430_001, GSMUA_Achr7G02240_001, GSMUA_Achr7G03970_001, GSMUA_Achr7G05170_001, GSMUA_Achr7G06200_001, GSMUA_Achr7G07850_001, GSMUA_Achr7G11260_001, GSMUA_Achr7G12520_001, GSMUA_Achr7G12760_001, GSMUA_Achr7G18080_001, GSMUA_Achr7G18360_001, GSMUA_Achr7G18440_001, GSMUA_Achr7G18770_001, GSMUA_Achr7G18910_001, GSMUA_Achr7G19310_001, GSMUA_Achr7G21550_001,
GSMUA_Achr7G22030_001, GSMUA_Achr7G23590_001, GSMUA_Achr7G26070_001, GSMUA_Achr7G27500_001, GSMUA_Achr8G00630_001, GSMUA_Achr8G03020_001, GSMUA_Achr8G03560_001, GSMUA_Achr8G03780_001, GSMUA_Achr8G04690_001, GSMUA_Achr8G06400_001, GSMUA_Achr8G07510_001, GSMUA_Achr8G07530_001, GSMUA_Achr8G08410_001, GSMUA_Achr8G10140_001, GSMUA_Achr8G10580_001, GSMUA_Achr8G12000_001, GSMUA_Achr8G12800_001, GSMUA_Achr8G12870_001, GSMUA_Achr8G12900_001, GSMUA_Achr8G12930_001, GSMUA_Achr8G13060_001, GSMUA_Achr8G13590_001, GSMUA_Achr8G13680_001, GSMUA_Achr8G14170_001, GSMUA_Achr8G15310_001,
GSMUA_Achr8G16950_001, GSMUA_Achr8G18490_001, GSMUA_Achr8G18580_001, GSMUA_Achr8G20100_001, GSMUA_Achr8G20650_001, GSMUA_Achr8G23020_001, GSMUA_Achr8G25200_001, GSMUA_Achr8G27270_001, GSMUA_Achr8G28880_001, GSMUA_Achr8G29690_001, GSMUA_Achr8G30090_001, GSMUA_Achr8G30100_001, GSMUA_Achr8G30930_001, GSMUA_Achr8G32250_001, GSMUA_Achr8G32480_001, GSMUA_Achr8G32490_001, GSMUA_Achr8G33230_001, GSMUA_Achr8G34160_001, GSMUA_Achr9G00870_001, GSMUA_Achr9G02620_001, GSMUA_Achr9G02800_001, GSMUA_Achr9G02930_001, GSMUA_Achr9G04550_001, GSMUA_Achr9G06460_001, GSMUA_Achr9G06670_001,
GSMUA_Achr9G10720_001, GSMUA_Achr9G11400_001, GSMUA_Achr9G11880_001, GSMUA_Achr9G11960_001, GSMUA_Achr9G14600_001, GSMUA_Achr9G14630_001, GSMUA_Achr9G18350_001, GSMUA_Achr9G18882_001, GSMUA_Achr9G20620_001, GSMUA_Achr9G23490_001, GSMUA_Achr9G25330_001, GSMUA_Achr9G25390_001, GSMUA_Achr9G28330_001, GSMUA_Achr9G29460_001, GSMUA_AchrUn_randomG02780_001, GSMUA_AchrUn_randomG05030_001, GSMUA_AchrUn_randomG06440_001, GSMUA_AchrUn_randomG07050_001, GSMUA_AchrUn_randomG07330_001, GSMUA_AchrUn_randomG07660_001, GSMUA_AchrUn_randomG08370_001, GSMUA_AchrUn_randomG08640_001, GSMUA_AchrUn_randomG10780_001, GSMUA_AchrUn_randomG11350_001, GSMUA_AchrUn_randomG12010_001,
GSMUA_AchrUn_randomG13480_001, GSMUA_AchrUn_randomG13890_001, GSMUA_AchrUn_randomG14650_001, GSMUA_AchrUn_randomG14720_001, GSMUA_AchrUn_randomG15230_001, GSMUA_AchrUn_randomG16150_001, GSMUA_AchrUn_randomG16190_001, GSMUA_AchrUn_randomG19120_001, GSMUA_AchrUn_randomG19330_001, GSMUA_AchrUn_randomG20200_001, GSMUA_AchrUn_randomG21272_001, GSMUA_AchrUn_randomG21920_001, GSMUA_AchrUn_randomG22780_001, GSMUA_AchrUn_randomG22980_001, GSMUA_AchrUn_randomG24082_001, GSMUA_AchrUn_randomG24420_001, GSMUA_AchrUn_randomG24750_001, GSMUA_AchrUn_randomG28320_001, GSMUA_AchrUn_randomG28710_001
